Organism: Rhizoclosmatium globosum. Proteins placed by automatic annotation (unreviewed entries).

Member: UDP-N-acetylglucosamine--dolichyl-phosphate N-acetylglucosaminephosphotransferase (EC 2.7.8.15). Genes: BCR33DRAFT_718450 (A0A1Y2C5G7)
  a di-trans,poly-cis-dolichyl phosphate + UDP-N-acetyl-alpha-D-glucosamine = an N-acetyl-alpha-D-glucosaminyl-diphospho-di-trans,poly-cis-dolichol + UMP [RHEA:13289]
Member: dolichyl-phosphate-mannose--protein mannosyltransferase (EC 2.4.1.109). Genes: BCR33DRAFT_700143 (A0A1Y2BW68), BCR33DRAFT_676668 (A0A1Y2CU13)
  a di-trans,poly-cis-dolichyl beta-D-mannosyl phosphate + L-seryl-[protein] = 3-O-(alpha-D-mannosyl)-L-seryl-[protein] + a di-trans,poly-cis-dolichyl phosphate + H(+) [RHEA:17377]
  a di-trans,poly-cis-dolichyl beta-D-mannosyl phosphate + L-threonyl-[protein] = 3-O-(alpha-D-mannosyl)-L-threonyl-[protein] + a di-trans,poly-cis-dolichyl phosphate + H(+) [RHEA:53396]
Member: dolichyl-phosphate beta-D-mannosyltransferase (EC 2.4.1.83). Genes: BCR33DRAFT_711410 (A0A1Y2D166)
  a di-trans,poly-cis-dolichyl phosphate + GDP-alpha-D-mannose = a di-trans,poly-cis-dolichyl beta-D-mannosyl phosphate + GDP [RHEA:21184]
Member: dolichyl-diphosphooligosaccharide--protein glycotransferase (EC 2.4.99.18). Genes: BCR33DRAFT_757063 (A0A1Y2CXU2)
  a di-trans,poly-cis-dolichyl diphosphooligosaccharide + L-asparaginyl-[protein] = N(4)-(oligosaccharide-(1->4)-N-acetyl-beta-D-glucosaminyl-(1->4)-N-acetyl-beta-D-glucosaminyl)-L-asparaginyl-[protein] + a di-trans,poly-cis-dolichyl diphosphate + H(+) [RHEA:22980]
Member: GDP-Man:Man1GlcNAc2-PP-dolichol alpha-1,3-mannosyltransferase (EC 2.4.1.132); GDP-Man:Man2GlcNAc2-PP-dolichol alpha-1,6-mannosyltransferase (EC 2.4.1.257). Genes: BCR33DRAFT_757231 (A0A1Y2CUT3)
  a beta-D-Man-(1->4)-beta-D-GlcNAc-(1->4)-alpha-D-GlcNAc-diphospho-di-trans,poly-cis-dolichol + GDP-alpha-D-mannose = an alpha-D-Man-(1->3)-beta-D-Man-(1->4)-beta-D-GlcNAc-(1->4)-alpha-D-GlcNAc-diphospho-di-trans,poly-cis-dolichol + GDP + H(+) [RHEA:29515]
  an alpha-D-Man-(1->3)-beta-D-Man-(1->4)-beta-D-GlcNAc-(1->4)-alpha-D-GlcNAc-diphospho-di-trans,poly-cis-dolichol + GDP-alpha-D-mannose = an alpha-D-Man-(1->3)-[alpha-D-Man-(1->6)]-beta-D-Man-(1->4)-beta-D-GlcNAc-(1->4)-alpha-D-GlcNAc-diphospho-di-trans,poly-cis-dolichol + GDP + H(+) [RHEA:29519]
Member: GDP-Man:Man3GlcNAc2-PP-dolichol alpha-1,2-mannosyltransferase (EC 2.4.1.131). Genes: BCR33DRAFT_754144 (A0A1Y2C481)
  an alpha-D-Man-(1->3)-[alpha-D-Man-(1->6)]-beta-D-Man-(1->4)-beta-D-GlcNAc-(1->4)-alpha-D-GlcNAc-diphospho-di-trans,poly-cis-dolichol + 2 GDP-alpha-D-mannose = an alpha-D-Man-(1->2)-alpha-D-Man-(1->2)-alpha-D-Man-(1->3)-[alpha-D-Man-(1->6)]-beta-D-Man-(1->4)-beta-D-GlcNAc-(1->4)-alpha-D-GlcNAc-diphospho-di-trans,poly-cis-dolichol + 2 GDP + 2 H(+) [RHEA:29523]
Member: dolichyl-P-Man:Man5GlcNAc2-PP-dolichol alpha-1,3-mannosyltransferase (EC 2.4.1.258). Genes: BCR33DRAFT_852893 (A0A1Y2BZK3)
  an alpha-D-Man-(1->2)-alpha-D-Man-(1->2)-alpha-D-Man-(1->3)-[alpha-D-Man-(1->6)]-beta-D-Man-(1->4)-beta-D-GlcNAc-(1->4)-alpha-D-GlcNAc-diphospho-di-trans,poly-cis-dolichol + a di-trans,poly-cis-dolichyl beta-D-mannosyl phosphate = an alpha-D-Man-(1->2)-alpha-D-Man-(1->2)-alpha-D-Man-(1->3)-[alpha-D-Man-(1->3)-alpha-D-Man-(1->6)]-beta-D-Man-(1->4)-beta-D-GlcNAc-(1->4)-alpha-D-GlcNAc-diphospho-di-trans,poly-cis-dolichol + a di-trans,poly-cis-dolichyl phosphate + H(+) [RHEA:29527]
Member: dolichyl-P-Man:Man7GlcNAc2-PP-dolichol alpha-1,6-mannosyltransferase (EC 2.4.1.260). Genes: BCR33DRAFT_853843 (A0A1Y2BXT0)
  an alpha-D-Man-(1->2)-alpha-D-Man-(1->2)-alpha-D-Man-(1->3)-[alpha-D-Man-(1->2)-alpha-D-Man-(1->3)-alpha-D-Man-(1->6)]-beta-D-Man-(1->4)-beta-D-GlcNAc-(1->4)-alpha-D-GlcNAc-diphospho-di-trans,poly-cis-dolichol + a di-trans,poly-cis-dolichyl beta-D-mannosyl phosphate = an alpha-D-Man-(1->2)-alpha-D-Man-(1->2)-alpha-D-Man-(1->3)-[alpha-D-Man-(1->2)-alpha-D-Man-(1->3)-[alpha-D-Man-(1->6)]-alpha-D-Man-(1->6)]-beta-D-Man-(1->4)-beta-D-GlcNAc-(1->4)-alpha-D-GlcNAc-diphospho-di-trans,poly-cis-dolichol + a di-trans,poly-cis-dolichyl phosphate + H(+) [RHEA:29535]
Member: dolichyl-P-Glc:Glc1Man9GlcNAc2-PP-dolichol alpha-1,3-glucosyltransferase (EC 2.4.1.265). Genes: BCR33DRAFT_759221 (A0A1Y2BFE5)
  an alpha-D-Glc-(1->3)-alpha-D-Man-(1->2)-alpha-D-Man-(1->2)-alpha-D-Man-(1->3)-[alpha-D-Man-(1->2)-alpha-D-Man-(1->3)-[alpha-D-Man-(1->2)-alpha-D-Man-(1->6)]-alpha-D-Man-(1->6)]-beta-D-Man-(1->4)-beta-D-GlcNAc-(1->4)-alpha-D-GlcNAc-diphospho-di-trans,poly-cis-dolichol + a di-trans,poly-cis-dolichyl beta-D-glucosyl phosphate = an alpha-D-Glc-(1->3)-alpha-D-Glc-(1->3)-alpha-D-Man-(1->2)-alpha-D-Man-(1->2)-alpha-D-Man-(1->3)-[alpha-D-Man-(1->2)-alpha-D-Man-(1->3)-[alpha-D-Man-(1->2)-alpha-D-Man-(1->6)]-alpha-D-Man-(1->6)]-beta-D-Man-(1->4)-beta-D-GlcNAc-(1->4)-alpha-D-GlcNAc-diphospho-di-trans,poly-cis-dolichol + a di-trans,poly-cis-dolichyl phosphate + H(+) [RHEA:31307]
Member: ditrans,polycis-polyprenyl diphosphate synthase [(2E,6E)-farnesyl diphosphate specific] (EC 2.5.1.87). Genes: BCR33DRAFT_849801 (A0A1Y2CF61)
  n isopentenyl diphosphate + (2E,6E)-farnesyl diphosphate = a di-trans,poly-cis-polyprenyl diphosphate + n diphosphate [RHEA:53008]
Member: dolichyl-phosphate-mannose--protein mannosyltransferase (EC 2.4.1.109). Genes: BCR33DRAFT_833595 (A0A1Y2BS79), BCR33DRAFT_715577 (A0A1Y2CHL1), BCR33DRAFT_713939 (A0A1Y2CRF5), BCR33DRAFT_752458 (A0A1Y2D2B2)
  a di-trans,poly-cis-dolichyl beta-D-mannosyl phosphate + L-threonyl-[protein] = 3-O-(alpha-D-mannosyl)-L-threonyl-[protein] + a di-trans,poly-cis-dolichyl phosphate + H(+) [RHEA:53396]
  a di-trans,poly-cis-dolichyl beta-D-mannosyl phosphate + L-seryl-[protein] = 3-O-(alpha-D-mannosyl)-L-seryl-[protein] + a di-trans,poly-cis-dolichyl phosphate + H(+) [RHEA:17377]
Other members. Genes: BCR33DRAFT_720279 (A0A1Y2BW86), BCR33DRAFT_852588 (A0A1Y2C1C9), BCR33DRAFT_767796 (A0A1Y2C227), BCR33DRAFT_651059 (A0A1Y2C7Z9), BCR33DRAFT_765792 (A0A1Y2CCS3), BCR33DRAFT_159066 (A0A1Y2CG53), BCR33DRAFT_697055 (A0A1Y2CGE6), BCR33DRAFT_714026 (A0A1Y2CPE4), BCR33DRAFT_847560 (A0A1Y2CRH5), BCR33DRAFT_713558 (A0A1Y2CSL6), BCR33DRAFT_712786 (A0A1Y2CV89), BCR33DRAFT_655753 (A0A1Y2CZZ3)

Pathway: protein glycosylation (protein modification) in Rhizoclosmatium globosum.
